Phosphatidylinositol phosphate biosynthesis in Marihabitans asiaticum

Class: Phospholipid metabolism. Proteins placed by automatic annotation (unreviewed entries).

Member. Genes: FB557_2691 (A0A560W6Q9)
  a CDP-1,2-diacyl-sn-glycerol + 1D-myo-inositol 3-phosphate = a 1,2-diacyl-sn-glycero-3-phospho-(1D-myo-inositol-3-phosphate) + CMP + H(+) [RHEA:60504]
  1,2-di-(9Z-octadecenoyl)-sn-glycero-3-cytidine-5'-diphosphate + 1D-myo-inositol 3-phosphate = 1,2-di-(9Z-octadecenoyl)-sn-glycero-3-phospho-(1D-myo-inositol-3-phosphate) + CMP + H(+) [RHEA:61216]
